Pathway: Cell cycle - Falco rusticolus (gyrfalcon)
KEGG pathway frs04110
Organism: Falco rusticolus (gyrfalcon) (Eukaryotes > Animals > Birds > Falconiformes)
Derived from the reference map by orthology, which does not show that the pathway is active here.
Only part of this genome's gene assignments is listed here.
Class: Cellular Processes > Cell growth and death

Mitotic cell cycle progression is accomplished through a reproducible sequence of events, DNA replication (S phase) and mitosis (M phase) separated temporally by gaps known as G1 and G2 phases. Cyclin-dependent kinases (CDKs) are key regulatory enzymes, each consisting of a catalytic CDK subunit and an activating cyclin subunit. CDKs regulate the cell's progression through the phases of the cell cycle by modulating the activity of key substrates. Downstream targets of CDKs include transcription factor E2F and its regulator Rb. Precise activation and inactivation of CDKs at specific points in the cell cycle are required for orderly cell division. Cyclin-CDK inhibitors (CKIs), such as p16Ink4a, p15Ink4b, p27Kip1, and p21Cip1, are involved in the negative regulation of CDK activities, thus providing a pathway through which the cell cycle is negatively regulated. Eukaryotic cells respond to DNA damage by activating signaling pathways that promote cell cycle arrest and DNA repair. In response to DNA damage, the checkpoint kinase ATM phosphorylates and activates Chk2, which in turn directly phosphorylates and activates p53 tumor suppressor protein. p53 and its transcriptional targets play an important role in both G1 and G2 checkpoints. ATR-Chk1-mediated protein degradation of Cdc25A protein phosphatase is also a mechanism conferring intra-S-phase checkpoint activation.

Interactions and regulation (reference wiring, genes placed by orthology):
- Key: -> activation, -| inhibition, => induced expression, =| repressed expression, --- binding, -+- dissociation, ..> indirect effect, -/- lost interaction, ... state change.
- GSK3B -| CCND1/CCND2/CCND3 (phosphorylation)
- the complex of RBL1 + E2F5/E2F4 + TFDP1/TFDP2 =| MYC
- MYC -| ZBTB17
- SMAD2/SMAD3/119140781 [SMAD2] =| MYC
- TGFB2/TGFB3 -> SMAD2/SMAD3/119140781 [SMAD2] (indirect effect)
- SKP1/CUL1/RBX1 -| CDKN1B (ubiquitination)
- CDKN1B --- the complex of CDK6 + CCND1/CCND2/CCND3
- CDKN1B -| CCNA2
- the complex of CDK6 + CCND1/CCND2/CCND3 -| RBL1; RB1 (phosphorylation)
- RBL1 -+- the complex of TFDP1/TFDP2 + E2F5/E2F4
- RB1 -+- the complex of TFDP1/TFDP2 + E2F1
- the complex of TFDP1/TFDP2 + E2F1 => CCNE2/CCNE1
- CCNA2 -| RB1; E2F1 (phosphorylation)
- MDM2 -| RB1
- ATR -> CHEK1 (phosphorylation)
- CHEK1 -| CDC25A; CDC25B (phosphorylation)
- CDC25A -> CDK6; CDK1 (dephosphorylation)
- CDC25B -> CDK1 (dephosphorylation)
- ESPL1 -| the complex of SMC3 + STAG1/STAG2/119142832 [STAG1_2] + RAD21 + SMC1B
- GADD45G/GADD45B/GADD45A -> PCNA
- GADD45G/GADD45B/GADD45A -| CCNB2
- PCNA -| the complex of CDK6 + CCND1/CCND2/CCND3
- SFN -| CCNB2
- YWHAQ group (YWHAQ, YWHAB, YWHAE, YWHAG, YWHAH) --- CDC25B
- the complex of BUB1B + MAD2L1 + BUB3 -| ANAPC1 group (ANAPC1, CDC27, ANAPC5, CDC16, ANAPC7, ANAPC10, ANAPC11, CDC26, ANAPC13, ANAPC15, ANAPC16, 119153873 [APC2])
- the complex of CDC20 + ANAPC1 group -> ANAPC1 group (indirect effect)
- ANAPC1 group -| PLK1 (ubiquitination)
- PLK1 -> CDC25B (phosphorylation)
- CDK7 -> CDK1 (phosphorylation)
- the complex of CDK1 + CCNA2 phosphorylates RB1
- the complex of CDK1 + CCNB2 -> PLK1 (phosphorylation)
- SKP1/CUL1/RBX1 -| CCNE2/CCNE1 (ubiquitination)
- CCNE2/CCNE1 -| CDKN1B; RB1 (phosphorylation)
- ABL1 --- RB1
- HDAC1/HDAC2 --- RB1
- CDC14B/CDC14A -> ANAPC1 group (dephosphorylation)

Genes:
- CDK1 (119153706): cyclin-dependent kinase 1 [K02087; EC 2.7.11.22, 2.7.11.23]
- CDK6 (119145767): cyclin-dependent kinase 6 [K02091; EC 2.7.11.22]
- BUB3 (119153588): cell cycle arrest protein BUB3 [K02180]
- CDK7 (119141282): cyclin-dependent kinase 7 [K02202; EC 2.7.11.22, 2.7.11.23]
- MCM5 (119149149): DNA replication licensing factor MCM5 [K02209; EC 5.6.2.3]
- MCM4 (119144888): DNA replication licensing factor MCM4 [K02212; EC 5.6.2.3]
- CHEK1 (119158264): serine/threonine-protein kinase CHEK1 [K02216; EC 2.7.11.1]
- ESPL1 (119159128): separase [K02365; EC 3.4.22.49]
- MAD2L1 (119151090): mitotic spindle assembly checkpoint protein MAD2 [K02537]
- MCM2 (119147184): DNA replication licensing factor MCM2 [K02540; EC 5.6.2.3]
- MCM3 (119150287): DNA replication licensing factor MCM3 [K02541; EC 5.6.2.3]
- MCM6 (119152518): DNA replication licensing factor MCM6 [K02542; EC 5.6.2.3]
- ORC1 (119155796): origin recognition complex subunit 1 [K02603]
- ORC4 (119151957): origin recognition complex subunit 4 [K02606]
- ORC5 (119148891): origin recognition complex subunit 5 [K02607]
- GSK3B (119148683): glycogen synthase kinase 3 beta [K03083; EC 2.7.11.26]
- SKP1 (119151991): S-phase kinase-associated protein 1 [K03094]
- CUL1 (119147479): cullin 1 [K03347]
- ANAPC1 (119156059): anaphase-promoting complex subunit 1 [K03348]
- 119153873: anaphase-promoting complex subunit 2-like [K03349]
- CDC27 (119158806): anaphase-promoting complex subunit 3 [K03350]
- ANAPC5 (119142470): anaphase-promoting complex subunit 5 [K03352]
- CDC16 (119143194): anaphase-promoting complex subunit 6 [K03353]
- ANAPC7 (119142463): anaphase-promoting complex subunit 7 [K03354]
- ANAPC10 (119152075): anaphase-promoting complex subunit 10 [K03357]
- ANAPC11 (119154840): anaphase-promoting complex subunit 11 [K03358]
- CDC26 (119153571): anaphase-promoting complex subunit 12 [K03359]
- CDC20 (119155460): cell division cycle 20, cofactor of APC complex [K03363]
- RBX1 (119149464): E3 ubiquitin-protein ligase RBX1 [K03868; EC 2.3.2.32]
- MYC (119145194): Myc proto-oncogene protein [K04377]
- PPP2CB (119150396): serine/threonine-protein phosphatase 2A catalytic subunit [K04382; EC 3.1.3.16]
- PPP2CA (119152303): serine/threonine-protein phosphatase 2A catalytic subunit [K04382; EC 3.1.3.16]
- GADD45G (119141814): growth arrest and DNA-damage-inducible protein [K04402]
- GADD45B (119147655): growth arrest and DNA-damage-inducible protein [K04402]
- GADD45A (119155768): growth arrest and DNA-damage-inducible protein [K04402]
- CREBBP (119147436): E1A/CREB-binding protein [K04498; EC 2.3.1.48]
- EP300 (119149380): E1A/CREB-binding protein [K04498; EC 2.3.1.48]
- 119140781: mothers against decapentaplegic homolog 2 [K04500]
- SMAD2 (119141461): mothers against decapentaplegic homolog 2 [K04500]
- CCND1 (119154714): G1/S-specific cyclin-D1 [K04503]
- RBL1 (119154484): retinoblastoma-like protein 1 [K04681]
- E2F5 (119144842): transcription factor E2F4/5 [K04682]
- E2F4 (119157775): transcription factor E2F4/5 [K04682]
- TFDP1 (119142698): transcription factor Dp-1 [K04683]
- PCNA (119140268): proliferating cell nuclear antigen [K04802]
- CDC25B (119148466): M-phase inducer phosphatase 2 [K05866; EC 3.1.3.48]
- HDAC1 (119144857): histone deacetylase 1/2 [K06067; EC 3.5.1.98]
- HDAC2 (119149993): histone deacetylase 1/2 [K06067; EC 3.5.1.98]
- RB1 (119142701): retinoblastoma-associated protein [K06618]
- ABL1 (119153508): abelson tyrosine-protein kinase 1 [K06619; EC 2.7.10.2]
- CDKN1B (119149041): cyclin-dependent kinase inhibitor 1B [K06624]
- CCNE2 (119144186): G1/S-specific cyclin-E1 [K06626]
- CCNE1 (119157948): G1/S-specific cyclin-E1 [K06626]
- CCNA2 (119151134): cyclin-A [K06627]
- CDC45 (119142518): cell division control protein 45 [K06628]
- DBF4 (119147132): protein DBF4 [K06629]
- DBF4B (119158895): protein DBF4 [K06629]
- YWHAE (119141972): 14-3-3 protein epsilon [K06630]
- PLK1 (119145937): polo-like kinase 1 [K06631; EC 2.7.11.21]
- SMC1B (119148909): structural maintenance of chromosome 1 [K06636]
- BUB1B (119154591): mitotic checkpoint serine/threonine-protein kinase BUB1 beta [K06637; EC 2.7.11.1]
- CDC14B (119141101): cell division cycle 14 [K06639; EC 3.1.3.16, 3.1.3.48]
- CDC14A (119155842): cell division cycle 14 [K06639; EC 3.1.3.16, 3.1.3.48]
- ATR (119156607): serine/threonine-protein kinase ATR [K06640; EC 2.7.11.1]
- MDM2 (119148062): E3 ubiquitin-protein ligase Mdm2 [K06643; EC 2.3.2.27]
- SFN (119144886): stratifin [K06644]
- CDC25A (119146508): M-phase inducer phosphatase 1 [K06645; EC 3.1.3.48]
- SMC3 (119153260): structural maintenance of chromosome 3 (chondroitin sulfate proteoglycan 6) [K06669]
- RAD21 (119144281): cohesin complex subunit SCC1 [K06670]
- 119142832: cohesin complex subunit SA-1/2 [K06671]
- STAG1 (119156514): cohesin complex subunit SA-1/2 [K06671]
- STAG2 (119157172): cohesin complex subunit SA-1/2 [K06671]
- 119140657: cohesin loading factor subunit SCC2 [K06672]
- NIPBL (119141086): cohesin loading factor subunit SCC2 [K06672]
- TFDP2 (119156599): transcription factor Dp-2 [K09392]
- CCND2 (119148688): G1/S-specific cyclin-D2 [K10151]
- CCND3 (119158406): G1/S-specific cyclin-D3 [K10152]
- ZBTB17 (119144917): zinc finger and BTB domain-containing protein 17 [K10500]
- ATRX (119157420): transcriptional regulator ATRX [K10779]
- MAU2 (119146214): MAternally affected uncoordination [K11266]
- PDS5B (119142970): sister chromatid cohesion protein PDS5 [K11267]
- PDS5A (119149872): sister chromatid cohesion protein PDS5 [K11267]
- ESCO1 (119144627): N-acetyltransferase [K11268; EC 2.3.1.-]
- ESCO2 (119150074): N-acetyltransferase [K11268; EC 2.3.1.-]
- DDX11 (119149458): chromosome transmission fidelity protein 1 [K11273; EC 5.6.2.7]
- HDAC8 (119157271): histone deacetylase 8 [K11405; EC 3.5.1.98]
- NDC80 (119145525): kinetochore protein NDC80 [K11547]
- SGO1 (119145969): shugoshin-like 1 [K11580]
- PPP2R5C (119150729): serine/threonine-protein phosphatase 2A regulatory subunit B' [K11584]
- PPP2R5E (119150991): serine/threonine-protein phosphatase 2A regulatory subunit B' [K11584]
- PPP2R5A (119156234): serine/threonine-protein phosphatase 2A regulatory subunit B' [K11584]
- PPP2R5D (119156238): serine/threonine-protein phosphatase 2A regulatory subunit B' [K11584]
- ANAPC13 (119156717): anaphase-promoting complex subunit 13 [K12456]
- TGFB2 (119156125): transforming growth factor beta-2 [K13376]
- TGFB3 (119151543): transforming growth factor beta-3 [K13377]
- YWHAQ (119149749): 14-3-3 protein beta/theta/zeta [K16197]
- YWHAB (119154568): 14-3-3 protein beta/theta/zeta [K16197]
- YWHAG (119142265): 14-3-3 protein gamma/eta [K16198]
- YWHAH (119158196): 14-3-3 protein gamma/eta [K16198]
- E2F1 (119154225): transcription factor E2F1 [K17454]
- CCNB2 (119151417): G2/mitotic-specific cyclin-B2 [K21770]
- TRIP13 (119145677): pachytene checkpoint protein 2 [K22399]
- SMAD3 (119150713): mothers against decapentaplegic homolog 3 [K23605]
- ANAPC15 (119143400): anaphase-promoting complex subunit 15 [K25228]
- ANAPC16 (119153352): anaphase-promoting complex subunit 16 [K25229]
